Organism: Mus musculus (translated from human by orthology)

Regulation collected from pathway and interaction resources:
- Binding partners, no direction known: Asb7 [HINT, HuRI; PMID 33961781]; Dazap2 [HPRD, HuRI, IntAct, SPIKE; PMID 16189514, 19060904, 25416956, 31515488, 32296183, 17145710]

Target: Zfand2b
Identifier: Q91X58
Protein name: AN1-type zinc finger protein 2B